Aradu.RQH3E targets
Arachis duranensis, PlantRegMap

Method: promoter scan with the factor's binding motif, no further support

Genes with the motif in their promoter (551):
Aradu.01AIN, Aradu.01T4M, Aradu.029LX, Aradu.04B0F, Aradu.04BLT, Aradu.05AEE, Aradu.05LIY, Aradu.06XCL, Aradu.08H0Q, Aradu.0AN5P, Aradu.0C1H7, Aradu.0D317, Aradu.0D3LU, Aradu.0K464, Aradu.0K58L, Aradu.0NR7F, Aradu.0QA18, Aradu.0R9W1, Aradu.0V5DE, Aradu.0YR51, Aradu.109YL, Aradu.116JI, Aradu.11T9C, Aradu.15AHP, Aradu.15BNX,
Aradu.17W6W, Aradu.191YZ, Aradu.1935X, Aradu.1AM8X, Aradu.1FP11, Aradu.1G3YF, Aradu.1GC85, Aradu.1HD8G, Aradu.1M9NC, Aradu.1MJ26, Aradu.1U1AY, Aradu.1V55H, Aradu.1Z51J, Aradu.1ZF9X, Aradu.23179, Aradu.25L3E, Aradu.2613E, Aradu.268F1, Aradu.27HPS, Aradu.27WCK, Aradu.27Y2W, Aradu.2932U, Aradu.2D3EV, Aradu.2HT1T, Aradu.2J2S8,
Aradu.2K11I, Aradu.2KS45, Aradu.2SF5Z, Aradu.2T8IF, Aradu.2U4SD, Aradu.2V7UE, Aradu.2X6EM, Aradu.2YF6F, Aradu.360EG, Aradu.36GQX, Aradu.38N2U, Aradu.38NUE, Aradu.38QGF, Aradu.39RVW, Aradu.3A52X, Aradu.3BV5D, Aradu.3C2UU, Aradu.3L41J, Aradu.40HVI, Aradu.412CE, Aradu.41I2U, Aradu.456GX, Aradu.45FY8, Aradu.4635I, Aradu.47ZIP,
Aradu.48DYG, Aradu.48U19, Aradu.49VWN, Aradu.4B6F6, Aradu.4C8VW, Aradu.4F5YF, Aradu.4GK35, Aradu.4M6CF, Aradu.4MP6Z, Aradu.4N3TL, Aradu.4S8GV, Aradu.4SA47, Aradu.525ET, Aradu.584F6, Aradu.59EZH, Aradu.5A0JT, Aradu.5D1Y3, Aradu.5E8AM, Aradu.5GR9V, Aradu.5K97F, Aradu.5LT5X, Aradu.5MH8T, Aradu.5Q910, Aradu.5R05U, Aradu.5T969,
Aradu.5V1DP, Aradu.5V4KP, Aradu.623Y7, Aradu.65HV5, Aradu.65QW9, Aradu.67MY8, Aradu.69YXI, Aradu.6E0QJ, Aradu.6E6PS, Aradu.6F4WT, Aradu.6H2KK, Aradu.6L2WH, Aradu.6Q21J, Aradu.6TH01, Aradu.6U1SD, Aradu.6U9XZ, Aradu.6X895, Aradu.6XS37, Aradu.6XS7H, Aradu.72SHM, Aradu.7301T, Aradu.74N2Q, Aradu.764BV, Aradu.787NN, Aradu.79Z90,
Aradu.7AB5W, Aradu.7AZ8Z, Aradu.7F8A1, Aradu.7IK2B, Aradu.7JR4N, Aradu.7K7BE, Aradu.7P81T, Aradu.7PZ18, Aradu.7R24L, Aradu.7RP37, Aradu.7S64T, Aradu.7X826, Aradu.7Y1VL, Aradu.7Z6RV, Aradu.822M0, Aradu.84MS6, Aradu.87IV3, Aradu.87VP9, Aradu.88KAK, Aradu.88QB9, Aradu.89SPH, Aradu.8A403, Aradu.8A8RQ, Aradu.8AQ25, Aradu.8AV65,
Aradu.8B0HV, Aradu.8CI8S, Aradu.8G5NQ, Aradu.8N3KD, Aradu.8P6BN, Aradu.8U14V, Aradu.8W59U, Aradu.8Y4W7, Aradu.90TRP, Aradu.915DU, Aradu.94QD5, Aradu.97Y2Q, Aradu.98K4P, Aradu.99MWA, Aradu.9DS9L, Aradu.9JB4Z, Aradu.9L616, Aradu.9R3M6, Aradu.9R9VN, Aradu.9T74D, Aradu.9XQ5Q, Aradu.A0WCH, Aradu.A1T14, Aradu.A57LN, Aradu.A7934,
Aradu.A8AWS, Aradu.AH5QJ, Aradu.AP1SL, Aradu.ARZ2Q, Aradu.AS0KA, Aradu.AW9GY, Aradu.B0MFP, Aradu.B10ZR, Aradu.B1SF7, Aradu.B26BB, Aradu.B4HJ4, Aradu.B74FK, Aradu.B9ZHB, Aradu.BD898, Aradu.BF26W, Aradu.BMJ7K, Aradu.BP1MJ, Aradu.BP7BT, Aradu.BQ1D7, Aradu.BUA5R, Aradu.BW6GQ, Aradu.BZ78C, Aradu.C3QXP, Aradu.C4U4P, Aradu.C51SS,
Aradu.C6PDC, Aradu.C6W6J, Aradu.C9JHQ, Aradu.C9RZ4, Aradu.C9WV0, Aradu.CFD8Y, Aradu.CGX1Z, Aradu.CJJ6J, Aradu.CP8NA, Aradu.CQ62P, Aradu.CYG6N, Aradu.CZ7XQ, Aradu.D0XFS, Aradu.D1XMH, Aradu.D33UF, Aradu.D3LC1, Aradu.D426E, Aradu.D6YSS, Aradu.D8E3N, Aradu.D8NDB, Aradu.D90BF, Aradu.D92C4, Aradu.D9Q5D, Aradu.DB16L, Aradu.DD5QZ,
Aradu.DIF7F, Aradu.DNJ9W, Aradu.DU749, Aradu.DU7VI, Aradu.DUI6G, Aradu.E1B1W, Aradu.E1ITR, Aradu.E1M31, Aradu.E26DL, Aradu.E58SH, Aradu.E5Q5Q, Aradu.E6676, Aradu.E6YUV, Aradu.EE7P7, Aradu.EEQ5U, Aradu.EF31N, Aradu.EK41B, Aradu.ENG34, Aradu.EPZ25, Aradu.EQT6I, Aradu.EW7PW, Aradu.F0BNN, Aradu.F0EVB, Aradu.F6V56, Aradu.F9JCM,
Aradu.FA88A, Aradu.FC32R, Aradu.FC9G2, Aradu.FEK42, Aradu.FF6JW, Aradu.FG635, Aradu.FJ441, Aradu.FP8R8, Aradu.FQ8CE, Aradu.FQT6J, Aradu.FR9WM, Aradu.FS97R, Aradu.FSC6M, Aradu.FTE7Y, Aradu.FZ12Q, Aradu.FZ6GI, Aradu.FZ8T9, Aradu.G0CUS, Aradu.G2D0X, Aradu.G3TGK, Aradu.G66T2, Aradu.G6PA6, Aradu.G7CZU, Aradu.G8EKB, Aradu.G9K9R,
Aradu.GA4QJ, Aradu.GGF3N, Aradu.GK0C6, Aradu.GL1U1, Aradu.GN4F8, Aradu.GQ9NY, Aradu.GZZ2X, Aradu.H15D7, Aradu.H5EYQ, Aradu.H5GIM, Aradu.H8WP2, Aradu.HBG8N, Aradu.HDS9Y, Aradu.HG7N5, Aradu.HQ5ZD, Aradu.HUM2K, Aradu.HWR8R, Aradu.HY69I, Aradu.HZ8IS, Aradu.I3BW0, Aradu.I3IMJ, Aradu.I6169, Aradu.I67U0, Aradu.I7P58, Aradu.I91HC,
Aradu.I9SPE, Aradu.IDJ29, Aradu.IG3EG, Aradu.IMB5P, Aradu.IMH3N, Aradu.IT6D7, Aradu.IY1NM, Aradu.IY1XP, Aradu.IZQ3Z, Aradu.J093S, Aradu.J1AAV, Aradu.J1D71, Aradu.J34ML, Aradu.J3A8F, Aradu.J3LFY, Aradu.J3SWW, Aradu.J4FX0, Aradu.J5AWI, Aradu.JAX7N, Aradu.JEX5P, Aradu.JG4VA, Aradu.JJ913, Aradu.JLM18, Aradu.JMR1R, Aradu.JQ8WR,
Aradu.JSU3S, Aradu.JU5JF, Aradu.JV10F, Aradu.JW30D, Aradu.JWM4N, Aradu.K3KYD, Aradu.K5UVK, Aradu.K68B1, Aradu.K7SKE, Aradu.K7STL, Aradu.K89IC, Aradu.KB1DP, Aradu.KKD5I, Aradu.KMG0A, Aradu.KMW4A, Aradu.KTI9F, Aradu.KV1RH, Aradu.KX502, Aradu.KY185, Aradu.KZJ8G, Aradu.L1GC4, Aradu.L1U18, Aradu.L1U3V, Aradu.L4MUM, Aradu.L5BWR,
Aradu.L7WYB, Aradu.LBR45, Aradu.LDD38, Aradu.LI70Z, Aradu.LJH4E, Aradu.LK7KL, Aradu.LMV8M, Aradu.LNW6E, Aradu.LP0SJ, Aradu.LRX3N, Aradu.LW7LA, Aradu.LX505, Aradu.M01CD, Aradu.M1HQE, Aradu.M1U5G, Aradu.M1XNG, Aradu.M4C7F, Aradu.M6SLA, Aradu.M7YGM, Aradu.MD7GZ, Aradu.MT1JG, Aradu.MUM0J, Aradu.MV0DJ, Aradu.MV6P9, Aradu.N14QG,
Aradu.N24L5, Aradu.N2PLN, Aradu.N3ZS1, Aradu.N7633, Aradu.N7DXE, Aradu.N7KBZ, Aradu.N8T7S, Aradu.N8WG9, Aradu.N8ZQI, Aradu.N90B0, Aradu.N9RWR, Aradu.NBW7T, Aradu.NC9GU, Aradu.NE1CB, Aradu.NHR1S, Aradu.NRC6G, Aradu.NS7T4, Aradu.P0ZYD, Aradu.P1ZPQ, Aradu.P6VN5, Aradu.PF1HF, Aradu.PG6MB, Aradu.PI5HS, Aradu.PIJ3J, Aradu.Q14EI,
Aradu.Q29MI, Aradu.Q361S, Aradu.Q37UY, Aradu.Q3Z5D, Aradu.Q6AHJ, Aradu.QAG9H, Aradu.QD7TL, Aradu.QFD13, Aradu.QKN26, Aradu.QKN8V, Aradu.QL2WJ, Aradu.QYJ0L, Aradu.R15F1, Aradu.R1MVQ, Aradu.R1U6F, Aradu.R2082, Aradu.R3HWW, Aradu.R53NR, Aradu.R5QUY, Aradu.R63R7, Aradu.R8WEL, Aradu.R9ICM, Aradu.R9XJF, Aradu.RA5XM, Aradu.RA7PE,
Aradu.RDK4X, Aradu.RE0L5, Aradu.RG6F7, Aradu.RH99R, Aradu.RP1BS, Aradu.RP4CG, Aradu.RS5KC, Aradu.S2RCR, Aradu.S8EBU, Aradu.S9MLV, Aradu.S9VTT, Aradu.SA4HY, Aradu.SA87E, Aradu.SH4SS, Aradu.SKI52, Aradu.SMZ9F, Aradu.SU56D, Aradu.SZL9Z, Aradu.T19XF, Aradu.T5563, Aradu.T602V, Aradu.T74KB, Aradu.T768T, Aradu.T9I20, Aradu.TF8YA,
Aradu.TH0MN, Aradu.TH438, Aradu.TH86V, Aradu.TM4AV, Aradu.TTW29, Aradu.U0SJ5, Aradu.U1E35, Aradu.U28FQ, Aradu.U5BST, Aradu.U66TG, Aradu.U6Y5X, Aradu.U9DZ8, Aradu.U9IPR, Aradu.UEM5G, Aradu.UG385, Aradu.UH455, Aradu.UL3VI, Aradu.UU95G, Aradu.V2M80, Aradu.V449R, Aradu.V4TBZ, Aradu.V6G1P, Aradu.V78LT, Aradu.VI7D5, Aradu.VJ2JF,
Aradu.VRW76, Aradu.VTB62, Aradu.VUX24, Aradu.W1BNF, Aradu.W1U6E, Aradu.W3VUI, Aradu.W6LXE, Aradu.W6M19, Aradu.W7GUV, Aradu.W9SJN, Aradu.WA3NF, Aradu.WA9YH, Aradu.WB4HU, Aradu.WHS6B, Aradu.WM0EZ, Aradu.WTB39, Aradu.WZX3J, Aradu.X07AI, Aradu.X0HV2, Aradu.X1Y61, Aradu.X29D9, Aradu.X2RLR, Aradu.X3BHJ, Aradu.X3U5Y, Aradu.X50R6,
Aradu.X6EP2, Aradu.X7LBF, Aradu.X87GF, Aradu.X91JK, Aradu.X93MZ, Aradu.XA9R1, Aradu.XAL7V, Aradu.Y0AR8, Aradu.Y5W87, Aradu.Y73ZE, Aradu.Y7C7J, Aradu.Y8JER, Aradu.Y8Q46, Aradu.YCE11, Aradu.YCV5C, Aradu.YD7CK, Aradu.YE99Z, Aradu.YF31D, Aradu.YH9QH, Aradu.YLV00, Aradu.YN426, Aradu.YQ5EP, Aradu.YT3QV, Aradu.YU0C1, Aradu.YW2J0,
Aradu.YY8VE, Aradu.YYR5S, Aradu.YYT15, Aradu.Z06PE, Aradu.Z15L9, Aradu.Z2GRQ, Aradu.Z3QT7, Aradu.Z3Z8Q, Aradu.Z41UQ, Aradu.Z4X2N, Aradu.Z5BX3, Aradu.Z5MWA, Aradu.Z7F9J, Aradu.Z7NGU, Aradu.Z7SY9, Aradu.Z8G1Y, Aradu.Z9YF8, Aradu.ZBM8X, Aradu.ZL49E, Aradu.ZNZ7Q, Aradu.ZQ7AI, Aradu.ZQK52, Aradu.ZR85T, Aradu.ZUY8A, Aradu.ZX8WQ,
Aradu.ZY8Q0
